Pyrimidine metabolism - Candidatus Phycorickettsia trachydisci
KEGG pathway ptc00240
Organism: Candidatus Phycorickettsia trachydisci (Prokaryotes > Bacteria > Alphaproteobacteria > Phycorickettsia)
Projected from a reference pathway through KEGG orthologs, so not all of it need apply to this organism.
Class: Metabolism > Nucleotide metabolism

Pyrimidine deoxyribonucleotide biosynthesis, UDP => dTTP (module M00938, complete in this genome)
1. UDP => dUDP. dUDP + Thioredoxin disulfide + H2O <=> Thioredoxin + UDP (R02018, EC 1.17.4.1). Catalysed by ribonucleoside-diphosphate reductase alpha chain: phytr_3220; ribonucleoside-diphosphate reductase beta chain: phytr_3210.
2. dUDP <=> dUTP. ATP + dUDP <=> ADP + dUTP (R02331, EC 2.7.4.6). Catalysed by nucleoside-diphosphate kinase: phytr_8820.
3. dUTP => dUMP. dUTP + H2O <=> dUMP + Diphosphate (R02100, EC 3.6.1.23). Catalysed by dUTP diphosphatase: phytr_860.
4. dUMP => dTMP. 5,10-Methylenetetrahydrofolate + dUMP + NADPH + H+ <=> Tetrahydrofolate + dTMP + NADP+ (R06613, EC 2.1.1.148). Catalysed by thymidylate synthase (FAD): phytr_6610.
5. dTMP => dTDP. ATP + dTMP <=> ADP + dTDP (R02094, EC 2.7.4.9). Catalysed by dTMP kinase: phytr_6830.
6. dTDP <=> dTTP. ATP + dTDP <=> ADP + dTTP (R02093, EC 2.7.4.6). Catalysed by nucleoside-diphosphate kinase: phytr_8820.

Pyrimidine ribonucleotide biosynthesis, UMP => UDP/UTP,CDP/CTP (module M00052, complete in this genome)
1. UMP <=> UDP. ATP + UMP <=> ADP + UDP (R00158, EC 2.7.4.22). Catalysed by uridylate kinase: phytr_1250.
2. UDP <=> UTP. ATP + UDP <=> ADP + UTP (R00156, EC 2.7.4.6). Catalysed by nucleoside-diphosphate kinase: phytr_8820.
3. UTP => CTP. ATP + UTP + Ammonia <=> ADP + Orthophosphate + CTP (R00571, EC 6.3.4.2). Catalysed by CTP synthase: phytr_12220. Alternatively: ATP + UTP + L-Glutamine + H2O <=> ADP + Orthophosphate + CTP + L-Glutamate (R00573, EC 6.3.4.2). Catalysed by CTP synthase: phytr_12220.
4. CTP <=> CDP. ATP + CDP <=> ADP + CTP (R00570, EC 2.7.4.6). Catalysed by nucleoside-diphosphate kinase: phytr_8820.

Deoxyribonucleotide biosynthesis, ADP/GDP/CDP/UDP => dATP/dGTP/dCTP/dUTP (module M00053, complete in this genome)
1. ADP => dADP. dADP + Thioredoxin disulfide + H2O <=> Thioredoxin + ADP (R02017, EC 1.17.4.1). Catalysed by ribonucleoside-diphosphate reductase alpha chain: phytr_3220; ribonucleoside-diphosphate reductase beta chain: phytr_3210.
2. dADP => dATP. ATP + dADP <=> ADP + dATP (R01137, EC 2.7.4.6). Catalysed by nucleoside-diphosphate kinase: phytr_8820.
3. New starting compound: GDP => dGDP. dGDP + Thioredoxin disulfide + H2O <=> GDP + Thioredoxin (R02019, EC 1.17.4.1). Catalysed by ribonucleoside-diphosphate reductase alpha chain: phytr_3220; ribonucleoside-diphosphate reductase beta chain: phytr_3210.
4. dGDP => dGTP. ATP + dGDP <=> ADP + dGTP (R01857, EC 2.7.4.6). Catalysed by nucleoside-diphosphate kinase: phytr_8820.
5. New starting compound: CDP => dCDP. dCDP + Thioredoxin disulfide + H2O <=> Thioredoxin + CDP (R02024, EC 1.17.4.1). Catalysed by ribonucleoside-diphosphate reductase alpha chain: phytr_3220; ribonucleoside-diphosphate reductase beta chain: phytr_3210.
6. dCDP <=> dCTP. ATP + dCDP <=> ADP + dCTP (R02326, EC 2.7.4.6). Catalysed by nucleoside-diphosphate kinase: phytr_8820.
7. New starting compound: UDP => dUDP. Reaction R02018 (phytr_3220, phytr_3210), as in step 1 of module M00938.
8. dUDP <=> dUTP. Reaction R02331 (phytr_8820), as in step 2 of module M00938.

Further reactions
* 3-Oxopropanoate => 3-Hydroxypropanoate. 3-Hydroxypropanoate + NADP+ <=> 3-Oxopropanoate + NADPH + H+ (R09289, EC 1.1.1.-). Catalysed by 3-hydroxypropanoate dehydrogenase: phytr_5110.
* dUMP => dUDP. ATP + dUMP <=> ADP + dUDP (R02098, EC 2.7.4.9). Catalysed by dTMP kinase: phytr_6830.
* dTTP => dTMP. dTTP + H2O <=> dTMP + Diphosphate (R11323, EC 3.6.1.-). Catalysed by nucleoside triphosphate pyrophosphatase: phytr_11740.
* UTP => UMP. UTP + H2O <=> UMP + Diphosphate (R00662, EC 3.6.1.-). Catalysed by nucleoside triphosphate pyrophosphatase: phytr_11740.
* UTP => dUTP. UTP + Formate <=> dUTP + CO2 + H2O (R11635, EC 1.1.98.6). Catalysed by ribonucleoside-triphosphate reductase (formate): phytr_8650.
* CTP => CMP. CTP + H2O <=> CMP + Diphosphate (R00515, EC 3.6.1.-). Catalysed by nucleoside triphosphate pyrophosphatase: phytr_11740.
* 2'-Deoxy-5-hydroxymethylcytidine-5'-diphosphate => 2'-Deoxy-5-hydroxymethylcytidine-5'-triphosphate. 2'-Deoxy-5-hydroxymethylcytidine-5'-diphosphate + ATP <=> 2'-Deoxy-5-hydroxymethylcytidine-5'-triphosphate + ADP (R00139, EC 2.7.4.6). Catalysed by nucleoside-diphosphate kinase: phytr_8820.
* dCTP => dUTP. dCTP + H2O <=> dUTP + Ammonia (R02325, EC 3.5.4.13). Catalysed by dCTP deaminase: phytr_1060.
* CTP => dCTP. CTP + Formate <=> dCTP + CO2 + H2O (R11636, EC 1.1.98.6). Catalysed by ribonucleoside-triphosphate reductase (formate): phytr_8650.

Modules complete in this genome
* Pyrimidine ribonucleotide biosynthesis, UMP => UDP/UTP,CDP/CTP (M00052)
* Deoxyribonucleotide biosynthesis, ADP/GDP/CDP/UDP => dATP/dGTP/dCTP/dUTP (M00053)
* Pyrimidine deoxyribonucleotide biosynthesis, UDP => dTTP (M00938)
